MAPK signaling pathway - fly - Diabrotica virgifera virgifera (western corn rootworm)
KEGG pathway dvv04013
Organism: Diabrotica virgifera virgifera (western corn rootworm) (Eukaryotes > Animals > Insects > Coleoptera)
Derived from the reference map by orthology, which does not show that the pathway is active here.
Class: Environmental Information Processing > Signal transduction

[Interactions and regulation (reference wiring, genes placed by orthology)]
114336704 [KEK1] inhibits Egfr.
Egfr activates 114331293 [SHC1] and dos.
114331293 [SHC1] activates Sos.
Sos activates Ras85D.
Ras85D activates 114329356 [BRAF].
114329356 [BRAF] binds 14-3-3zeta.
114329356 [BRAF] phosphorylates Dsor1.
Dsor1 phosphorylates rl.
rl inhibits cic, gro/114325807 [GRO] and 114349517 [ETV6_7] by phosphorylation.
rl phosphorylates 114330372 [ETS1].
114330372 [ETS1] induces expression of pros.
gro/114325807 [GRO] represses expression of tll and 126882729 [HKB].
cic represses expression of tll and 126882729 [HKB].
114349517 [ETV6_7] represses expression of pros and 114326376 [LZ].
114326376 [LZ] induces expression of pros.
tor activates 114331293 [SHC1], dos and 126883163 [PTPN11].
126883163 [PTPN11] activates drk and dos.
drk activates dos and Sos.
vap inhibits Ras85D.
114329229 [KRN] activates Egfr.
boss inhibits sev.
sev activates drk, dos and 126883163 [PTPN11].
sty inhibits drk.
sty activates RasGAP1.
RasGAP1 inhibits Ras85D.
mts dephosphorylates ksr and 114329356 [BRAF].
ksr binds 14-3-3zeta.
126884552 [IPO7] activates rl.
edl inhibits 114330372 [ETS1] and 114349517 [ETV6_7].
114331843 [XPO1] inhibits 114349517 [ETV6_7].
sina group (sina, 114330275 [SIAH1], 114331431 [SIAH1], 126886622 [SIAH1], 126886623 [SIAH1], 126886640 [SIAH1], 126887504 [SIAH1], 126887513 [SIAH1], 126887528 [SIAH1], 126889944 [SIAH1]) binds ebi.
sina group activates eff.
eff inhibits Ttk by ubiquitination.
Ttk represses expression of 114326376 [LZ].
Src42A phosphorylates Dok.
Dok activates Shark.
Shark acts indirectly on msn.
msn phosphorylates 114329340 [MAP3K7].
msn binds Traf6.
Traf6 binds 114329340 [MAP3K7].
114329340 [MAP3K7] phosphorylates 126886823 [MAP2K7] and 126887778 [MAP2K4].
126887778 [MAP2K4] phosphorylates bsk.
bsk phosphorylates Jra.
bsk inhibits 114349517 [ETV6_7] by phosphorylation.
114349517 [ETV6_7] represses expression of chic and 114331297 [DUSP10].
114331297 [DUSP10] inhibits bsk by dephosphorylation.
Jra binds kay.
126886823 [MAP2K7] phosphorylates bsk.
114332919 [SRC] phosphorylates Dok.
Btk29A phosphorylates Dok.
peb inhibits the complex of Jra + kay.
The complex of Jra + kay induces expression of chic and 114331297 [DUSP10].
egr activates wgn.
wgn activates Traf6.
Mtl group (Mtl, 114333529 [RAC1], 114333674 [RAC1], 114334329 [RAC1], 126889264 [RAC1], 126889426 [RAC1]) activates msn.
alph inhibits 114329340 [MAP3K7] by dephosphorylation.
Cka binds bsk, 126886823 [MAP2K7], Jra and kay.
CYLD activates Traf6.
Mekk1 phosphorylates lic.
lic phosphorylates 126890511 [P38].
126890511 [P38] phosphorylates Atf-2 and Mef2.
126890511 [P38] indirectly induces expression of bi.
Atf-2 induces expression of 114325141 [DUOX]/114326347 [DUOX].
Mef2 induces expression of Sod2.
Ask1 phosphorylates lic.
114329340 [MAP3K7] phosphorylates lic.
tkv acts indirectly on 126890511 [P38].

[Genes]
tsl (126885045): torso-like protein [K12377]
126885674: uncharacterized protein LOC126885674 isoform X1 [K20228]
tor (126879951): tyrosine-protein kinase receptor torso [K12378; EC 2.7.10.1]
114329229: uncharacterized protein LOC114329229 isoform X1 [K16691]
Egfr (126891998): epidermal growth factor receptor [K04361; EC 2.7.10.1]
114336704: leucine-rich repeat-containing protein 4 [K20230]
boss (126880059): protein bride of sevenless [K04623]
sev (114336469): proto-oncogene tyrosine-protein kinase ROS isoform X1 [K05088; EC 2.7.10.1]
114331293: SHC-transforming protein 1 [K06279]
drk (126886838): growth factor receptor-bound protein 2 isoform X1 [K04364]
dos (114331539): GRB2-associated-binding protein 1 isoform X1 [K20231]
126883163: tyrosine-protein phosphatase non-receptor type 11-like isoform X1 [K07293; EC 3.1.3.48]
Sos (114334083): protein son of sevenless isoform X1 [K03099]
sty (114329400): protein sprouty [K17383]
Ras85D (114329337): GTPase HRas [K07827]
vap (114333575): ras GTPase-activating protein 1 [K04352]
RasGAP1 (126882102): GTPase-activating protein [K12380]
114329356: raf homolog serine/threonine-protein kinase Raf [K04365; EC 2.7.11.1]
14-3-3zeta (126893232): 14-3-3 protein zeta isoform X1 [K16197]
mts (114342112): serine/threonine-protein phosphatase 2A catalytic subunit beta isoform [K04382; EC 3.1.3.16]
114335509: protein aveugle [K28209]
ksr (126884634): kinase suppressor of Ras 2 [K18529; EC 2.7.11.1]
Dsor1 (114343473): dual specificity mitogen-activated protein kinase kinase dSOR1 isoform X2 [K04368; EC 2.7.12.2]
rl (114330501): mitogen-activated protein kinase 1 [K04371; EC 2.7.11.24]
126884552: importin-7 [K20223]
cic (114335679): putative transcription factor capicua isoform X1 [K20225]
tll (114325838): nuclear receptor subfamily 2 group E member 1 [K08545]
114325807: transducin-like enhancer protein 4 isoform X1 [K04497]
gro (114335738): protein groucho isoform X1 [K04497]
126882729: zinc finger protein 347-like [K12379]
114330372: protein C-ets-1-like isoform X1 [K02678]
114349517: ets DNA-binding protein pokkuri isoform X2 [K03211]
edl (126881941): transcription factor ETV7 [K20232]
114331843: exportin-1 [K14290]
Ttk (114329737): protein tramtrack, alpha isoform-like isoform X1 [K09237]
114330275: uncharacterized protein LOC114330275 isoform X1 [K04506; EC 2.3.2.27]
114331431: E3 ubiquitin-protein ligase siah-1 [K04506; EC 2.3.2.27]
126886622: E3 ubiquitin-protein ligase Siah1-like isoform X1 [K04506; EC 2.3.2.27]
126886623: E3 ubiquitin-protein ligase Siah1-like [K04506; EC 2.3.2.27]
126886640: uncharacterized protein LOC126886640 [K04506; EC 2.3.2.27]
126887504: uncharacterized protein LOC126887504 [K04506; EC 2.3.2.27]
126887513: TNF receptor-associated factor family protein DDB_G0290965-like isoform X1 [K04506; EC 2.3.2.27]
126887528: probable E3 ubiquitin-protein ligase sinah [K04506; EC 2.3.2.27]
126889944: E3 ubiquitin-protein ligase siah-1-like isoform X1 [K04506; EC 2.3.2.27]
sina (126893452): E3 ubiquitin-protein ligase SIAH1A isoform X1 [K04506; EC 2.3.2.27]
ebi (114324276): F-box-like/WD repeat-containing protein TBL1XR1 [K04508]
eff (114334385): ubiquitin-conjugating enzyme E2-17 kDa [K06689; EC 2.3.2.23]
114326376: runt-related transcription factor 2-like isoform X1 [K20214]
pros (114333004): homeobox protein prospero isoform X1 [K20211]
egr (126878529): protein eiger isoform X1 [K16678]
wgn (114332026): tumor necrosis factor receptor superfamily member wengen [K16679]
Dok (114325270): docking protein 2 [K20234]
Src42A (114327783): tyrosine-protein kinase Src42A isoform X1 [K08892; EC 2.7.10.2]
114332919: tyrosine-protein kinase Src64B [K05704; EC 2.7.10.2]
Btk29A (114327644): tyrosine-protein kinase Btk29A isoform X1 [K07364; EC 2.7.10.2]
Shark (126893375): tyrosine-protein kinase Shark isoform X1 [K17512; EC 2.7.10.2]
msn (114340505): misshapen-like kinase 1 isoform X1 [K08840; EC 2.7.11.1]
114333529: ras-related C3 botulinum toxin substrate 1-like [K04392]
114333674: ras-related protein Rac1 [K04392]
114334329: uncharacterized protein LOC114334329 [K04392]
Mtl (126880636): ras-related C3 botulinum toxin substrate 1 [K04392]
126889264: ras-like GTP-binding protein RhoL [K04392]
126889426: ras-related C3 botulinum toxin substrate 1-like [K04392]
Traf6 (114329212): TNF receptor-associated factor 6 isoform X1 [K03175; EC 2.3.2.27]
CYLD (114324701): ubiquitin carboxyl-terminal hydrolase CYLD [K08601; EC 3.4.19.12]
114329340: mitogen-activated protein kinase kinase kinase 7 isoform X1 [K04427; EC 2.7.11.25]
alph (126887232): protein phosphatase 1A [K04461; EC 3.1.3.16]
126886823: dual specificity mitogen-activated protein kinase kinase 7-like isoform X1 [K04431; EC 2.7.12.2]
126887778: dual specificity mitogen-activated protein kinase kinase 4-like [K04430; EC 2.7.12.2]
bsk (114332949): stress-activated protein kinase JNK isoform X1 [K04440; EC 2.7.11.24]
Cka (114341240): striatin-3 isoform X1 [K17608]
Jra (114334465): transcription factor Jun [K04448]
kay (126887246): transcription factor kayak isoform X1 [K09031]
peb (126886711): zinc finger E-box-binding homeobox 1 [K20210]
chic (126889326): profilin [K05759]
114331297: dual specificity protein phosphatase 10-like [K20216; EC 3.1.3.16, 3.1.3.48]
tkv (126889501): bone morphogenetic protein receptor type-1B isoform X1 [K13578; EC 2.7.11.30]
Mekk1 (114332103): mitogen-activated protein kinase kinase kinase 4 isoform X1 [K04428; EC 2.7.11.25]
Ask1 (114325202): mitogen-activated protein kinase kinase kinase 15 isoform X1 [K04426; EC 2.7.11.25]
lic (114335455): dual specificity mitogen-activated protein kinase kinase 6 [K04432; EC 2.7.12.2]
126890511: mitogen-activated protein kinase p38b-like [K04441; EC 2.7.11.24]
Atf-2 (126882931): cyclic AMP-dependent transcription factor ATF-7 [K04450]
114325141: dual oxidase 2 isoform X1 [K13411; EC 1.6.3.1, 1.11.1.-]
114326347: dual oxidase [K13411; EC 1.6.3.1, 1.11.1.-]
bi (114326375): optomotor-blind protein isoform X3 [K10176]
Mef2 (114333588): myocyte-specific enhancer factor 2 isoform X1 [K09260]
Sod2 (126881930): superoxide dismutase [Mn] 1, mitochondrial [K04564; EC 1.15.1.1]
